One subsystem of Path2Models BMID000000141780, a genome-scale metabolic model of Botryotinia fuckeliana (strain B05.10): 38 reactions and 37 genes.
The model assigns no subsystems; reactions are grouped by the KEGG pathway of their KEGG reaction, so a group may be only a fragment of its pathway. Arrows are two-way because the pipeline did not curate directions.

reaction | equation | compartment | EC | gene rule | PMID
L-serine hydro-lyase (adding homocysteine; L-cystathionine-forming) | H2O + L-cystathionine dizwitterion ⇌ homocysteine zwitterion + L-serine | intracellular | 4.2.1.22 | Bccys4 | -
Trimethylaminoacetate:L-homosysteine S-methyltransferase | homocysteine zwitterion + betaine ⇌ N,N-dimethylglycine zwitterion + L-methionine zwitterion | intracellular | 2.1.1.5 | BCIN_01g09030 or Bcmet6 | -
O-phospho-L-serine phosphohydrolase | H2O + O-phospho-L-serine ⇌ L-serine + phosphate | intracellular | 3.1.3.2, 3.1.3.26, 3.1.3.3, 3.1.3.8 | Bcser2 | -
5,10-Methylenetetrahydrofolate:glycine hydroxymethyltransferase | (6R)-5,10-methylenetetrahydrofolate + H2O + glycine ⇌ L-serine + (6S)-5,6,7,8-tetrahydrofolate | intracellular | 2.1.2.1 | Bcshm2 or BCIN_04g00550 or BCIN_11g04890 | -
L-serine ammonia-lyase | NH4(+) + pyruvate ⇌ L-serine | intracellular | 4.2.1.13, 4.3.1.15, 4.3.1.17, 4.3.1.19 | BCIN_04g03090 or Bcilv1 | -
CDP-diacylglycerol:L-serine 3-phosphatidyltransferase | H(+) + CMP + 3-sn-phosphatidyl-L-serine ⇌ a CDP-diacylglycerol + L-serine | intracellular | 2.7.8.8 | Bccho1 | -
L-serine hydro-lyase [adding 1-C-(indol-3-yl)glycerol 3-phosphate; L-tryptophan and glyceraldehyde-3-phosphate-forming] | H2O + D-glyceraldehyde 3-phosphate + L-tryptophan zwitterion ⇌ L-serine + (1S,2R)-1-C-(indol-3-yl)glycerol 3-phosphate(2-) | intracellular | 4.2.1.20 | Bctrp5 | -
L-serine hydro-lyase (adding hydrogen sulfide, L-cysteine-forming) | H2O + L-cysteine zwitterion ⇌ H(+) + L-serine + hydrogen sulfide | intracellular | 4.2.1.22, 4.4.1.1 | Bccys4 | -
L-Serine:glyoxylate aminotransferase | L-serine + glyoxylate ⇌ glycine + 3-hydroxypyruvate | intracellular | 2.6.1.45 | Bcshm2 or BCIN_04g00550 | -
L-Allothreonine acetaldehyde-lyase | glycine + acetaldehyde ⇌ L-allothreonine zwitterion | intracellular | 4.1.2.48, 4.1.2.49, 4.1.2.5 | BCIN_02g03790 | -
L-threonine acetaldehyde-lyase (glycine-forming) | glycine + acetaldehyde ⇌ L-threonine zwitterion | intracellular | 4.1.2.48, 4.1.2.5 | BCIN_02g03790 | -
L-threonine ammonia-lyase (2-oxobutanoate-forming) | NH4(+) + 2-oxobutanoate ⇌ L-threonine zwitterion | intracellular | 4.3.1.19 | BCIN_04g03090 or Bcilv1 | -
O-phospho-L-homoserine phosphate-lyase (adding water;L-threonine-forming) | O-phosphonato-L-homoserine(2-) + H2O ⇌ L-threonine zwitterion + phosphate | intracellular | 4.2.3.1, 4.2.99.2 | Bcthr4 | -
glycine:oxygen oxidoreductase (deaminating) | H2O + glycine + dioxygen ⇌ NH4(+) + hydrogen peroxide + glyoxylate | intracellular | 1.4.3.19, 1.4.3.3 | Bcdao1 | -
Glycine:ferricytochrome-c oxidoreductase (deaminating) | H2O + 2 ferricytochrome c + glycine ⇌ 2 H(+) + NH4(+) + 2 ferrocytochrome c + glyoxylate | intracellular | 1.4.2.1 | Bcdao1 | -
Glycine:2-oxoglutarate aminotransferase | 2-oxoglutarate + glycine ⇌ glyoxylate + L-glutamate | intracellular | 2.6.1.4, 2.6.1.44 | Bcdao1 | -
3-Phosphoserine:2-oxoglutarate aminotransferase | 2-oxoglutarate + O-phospho-L-serine ⇌ 3-phospho-hydroxypyruvate + L-glutamate | intracellular | 2.6.1.52 | Bcser1 | -
3-Phospho-D-glycerate:NAD+ 2-oxidoreductase | H(+) + NADH(2-) + 3-phospho-hydroxypyruvate ⇌ 3-phospho-D-glycerate + NAD(+) | intracellular | 1.1.1.95 | BCIN_13g03220 or BCIN_03g06180 | -
2-Phospho-D-glycerate 2,3-phosphomutase | 3-phospho-D-glycerate ⇌ 2-phospho-D-glycerate | intracellular | 5.4.2.1, 5.4.2.4 | BCIN_04g05860 or Bcshb17 or BCIN_02g06270 | -
ATP:(R)-glycerate 3-phosphotransferase | H(+) + 3-phospho-D-glycerate + ADP ⇌ D-glycerate + ATP | intracellular | 2.7.1.31 | BCIN_09g05520 or BCIN_07g04150 | -
D-Glycerate:NAD+ 2-oxidoreductase | H(+) + NADH(2-) + 3-hydroxypyruvate ⇌ D-glycerate + NAD(+) | intracellular | 1.1.1.26, 1.1.1.29, 1.1.1.79, 1.1.1.81 | BCIN_02g09230 | -
D-Glycerate:NADP+ 2-oxidoreductase | H(+) + 3-hydroxypyruvate + NADPH ⇌ D-glycerate + NADP(+) | intracellular | 1.1.1.79, 1.1.1.81, 1.1.1.92 | BCIN_02g09230 | -
p-Cumic alcohol:NADP+ oxidoreductase | H2O + betaine aldehyde + NADP(+) ⇌ 2 H(+) + betaine + NADPH | intracellular | 1.2.1.8 | BCIN_08g04030 | -
p-cumic alcohol:NAD+ oxidoreductase | H2O + betaine aldehyde + NAD(+) ⇌ 2 H(+) + NADH(2-) + betaine | intracellular | 1.2.1.3, 1.2.1.8 | BCIN_08g04030 | -
L-Homoserine:NAD+ oxidoreductase | H(+) + NADH(2-) + L-aspartate 4-semialdehyde ⇌ L-homoserine zwitterion + NAD(+) | intracellular | 1.1.1.3 | Bchom6 | -
ATP:L-homoserine O-phosphotransferase | H(+) + O-phosphonato-L-homoserine(2-) + ADP ⇌ ATP + L-homoserine zwitterion | intracellular | 2.7.1.39 | Bcthr1 | -
L-homoserine:NADP+ oxidoreductase | H(+) + L-aspartate 4-semialdehyde + NADPH ⇌ L-homoserine zwitterion + NADP(+) | intracellular | 1.1.1.3 | Bchom6 | -
L-Aspartate-4-semialdehyde:NADP+ oxidoreductase (phosphorylating) | H(+) + 4-phosphonato-L-aspartic acid(2-) + NADPH ⇌ L-aspartate 4-semialdehyde + NADP(+) + phosphate | intracellular | 1.2.1.11 | Bchom2 | -
R08558 | H(+) + betaine aldehyde + NADPH ⇌ NADP(+) + choline | intracellular | 1.1.1.-, 1.1.1.1 | BCIN_05g02410 or BCIN_03g01540 or BCIN_02g07080 | -
choline:acceptor 1-oxidoreductase | choline + an oxidized electron acceptor ⇌ AH2 + betaine aldehyde | intracellular | 1.1.99.1 | BCIN_05g02410 or BCIN_03g01540 or BCIN_02g07080 | -
R08557 | H(+) + NADH(2-) + betaine aldehyde ⇌ NAD(+) + choline | intracellular | 1.1.1.-, 1.1.1.1, 1.1.99.1 | BCIN_05g02410 or BCIN_03g01540 or BCIN_02g07080 | -
dihydrolipoylprotein:NAD+ oxidoreductase | H(+) + NADH(2-) + lipoylprotein ⇌ dihydrolipoylprotein + NAD(+) | intracellular | 1.8.1.4 | BCIN_02g06400 | -
S-aminomethyldihydrolipoylprotein:(6S)-tetrahydrofolate aminomethyltransferase (ammonia-forming) | NH4(+) + dihydrolipoylprotein + (6R)-5,10-methylenetetrahydrofolate ⇌ (6S)-5,6,7,8-tetrahydrofolate + S(8)-aminomethyldihydrolipoylprotein | intracellular | 2.1.2.10 | BCIN_11g04890 or Bcshm2 or BCIN_04g00550 | -
glycine:lipoylprotein oxidoreductase (decarboxylating and acceptor-aminomethylating) | CO(2) + S(8)-aminomethyldihydrolipoylprotein ⇌ glycine + lipoylprotein | intracellular | 1.4.4.2 | BC1G_07915 | -
succinyl-CoA:glycine C-succinyltransferase (decarboxylating) | H(+) + glycine + succinyl-CoA(5-) ⇌ CoA + CO(2) + 5-aminolevulinate | intracellular | 2.3.1.37 | Bchem1 | -
L-cystathionine cysteine-lyase (deaminating; 2-oxobutanoate-forming) | H2O + L-cystathionine dizwitterion ⇌ NH4(+) + 2-oxobutanoate + L-cysteine zwitterion | intracellular | 4.4.1.1 | Bccys3 | -
aminoacetone:oxygen oxidoreductase(deaminating) | NH4(+) + hydrogen peroxide + methylglyoxal ⇌ ammonioacetone + H2O + dioxygen | intracellular | 1.4.3.21, 1.4.3.4 | BCIN_01g08900 or BCIN_02g05100 | -
ATP:L-aspartate 4-phosphotransferase | ATP + L-aspartate(1-) ⇌ 4-phosphonato-L-aspartic acid(2-) + ADP | intracellular | 2.7.2.4 | Bchom3 | -

Genes: BCIN_04g05860, Bcshb17, BCIN_02g06270, BCIN_05g02410, BCIN_03g01540, BCIN_02g07080, BCIN_08g04030, BCIN_09g05520, BCIN_07g04150, BCIN_13g03220, BCIN_03g06180, BCIN_02g09230, Bccys4, Bccys3, BCIN_02g03790, Bchom3, Bcser1, Bcser2, Bcshm2, BCIN_04g00550, BCIN_11g04890, BCIN_04g03090, Bcilv1, Bcdao1, Bcthr4, Bchom2, Bcthr1, BC1G_07915, Bchem1, Bchom6, BCIN_01g08900, BCIN_02g05100, BCIN_02g06400, Bccho1, Bctrp5, BCIN_01g09030, Bcmet6

Subsystem: Glycine, serine and threonine metabolism